Polypeptide chain elongation in Paenisporosarcina cavernae

Class: Protein biosynthesis. Proteins placed by automatic annotation (unreviewed entries).

Other members. Genes: efp (D3873_06505, A0A385YS20)
